Lysosome - Neodiprion lecontei (redheaded pine sawfly)
KEGG pathway nlo04142
Organism: Neodiprion lecontei (redheaded pine sawfly) (Eukaryotes > Animals > Insects > Hymenoptera)
Genes are placed on KEGG's reference pathway by orthology. The organism may not use every step.
Class: Cellular Processes > Transport and catabolism

## Genes
  Vha100-2 (107222619): V-type proton ATPase 116 kDa subunit a1 isoform X1 [K02154]
  Vha100-1 (107225179): V-type proton ATPase 116 kDa subunit a1 isoform X1 [K02154]
  VhaAC39-1 (107222243): V-type proton ATPase subunit d [K02146]
  VhaSFD (107220411): V-type proton ATPase subunit H isoform X1 [K02144]
  107219743: V-type proton ATPase subunit S1 [K03662]
  Vha16 (107217986): V-type proton ATPase 16 kDa proteolipid subunit [K02155]
  VhaPPA1-1 (107221690): V-type proton ATPase 21 kDa proteolipid subunit [K03661]
  Rbcn-3A (107225819): dmX-like protein 2 isoform X1 [K24155]
  Rbcn-3B (107224622): WD repeat-containing protein 7 isoform X1 [K24738]
  107224066: lysosomal aspartic protease [K01379; EC 3.4.23.5]
  107224068: cathepsin D [K01379; EC 3.4.23.5]
  107219472: uncharacterized protein LOC107219472 [K01373; EC 3.4.22.41]
  107222384: cathepsin L [K01365; EC 3.4.22.15]
  107218658: cathepsin L [K01365; EC 3.4.22.15]
  107220676: cathepsin O-like [K01374; EC 3.4.22.42]
  107228154: beta-galactosidase isoform X1 [K12309; EC 3.2.1.23]
  107218351: lysosomal alpha-glucosidase-like [K12316; EC 3.2.1.20]
  107218358: lysosomal alpha-glucosidase isoform X2 [K12316; EC 3.2.1.20]
  107221593: lysosomal acid glucosylceramidase [K01201; EC 3.2.1.45]
  107221979: lysosomal acid glucosylceramidase [K01201; EC 3.2.1.45]
  107217966: lysosomal acid glucosylceramidase isoform X2 [K01201; EC 3.2.1.45]
  107217976: lysosomal acid glucosylceramidase [K01201; EC 3.2.1.45]
  107227247: lysosomal acid glucosylceramidase-like [K01201; EC 3.2.1.45]
  107227259: lysosomal acid glucosylceramidase [K01201; EC 3.2.1.45]
  107227407: lysosomal acid glucosylceramidase [K01201; EC 3.2.1.45]
  107227720: lysosomal acid glucosylceramidase-like [K01201; EC 3.2.1.45]
  107221973: lysosomal acid glucosylceramidase-like [K01201; EC 3.2.1.45]
  124293754: lysosomal acid glucosylceramidase-like isoform X1 [K01201; EC 3.2.1.45]
  107217958: lysosomal acid glucosylceramidase-like [K01201; EC 3.2.1.45]
  107222644: alpha-N-acetylgalactosaminidase isoform X2 [K01204; EC 3.2.1.49]
  Naglu (107220682): alpha-N-acetylglucosaminidase isoform X2 [K01205; EC 3.2.1.50]
  107227312: beta-glucuronidase isoform X2 [K01195; EC 3.2.1.31]
  Fuca (107216727): alpha-L-fucosidase isoform X1 [K01206; EC 3.2.1.51]
  107222844: chitooligosaccharidolytic beta-N-acetylglucosaminidase [K12373; EC 3.2.1.52]
  107216657: beta-hexosaminidase subunit alpha [K12373; EC 3.2.1.52]
  Hexo1 (107219255): chitooligosaccharidolytic beta-N-acetylglucosaminidase [K12373; EC 3.2.1.52]
  107220739: beta-mannosidase [K01192; EC 3.2.1.25]
  LManII (107221829): lysosomal alpha-mannosidase isoform X2 [K12311; EC 3.2.1.24]
  107220194: hyaluronidase B isoform X1 [K01197; EC 3.2.1.35]
  124295602: arylsulfatase B isoform X1 [K01135; EC 3.1.6.12]
  107227950: arylsulfatase B [K01135; EC 3.1.6.12]
  107227956: arylsulfatase B [K01135; EC 3.1.6.12]
  107219318: arylsulfatase B-like [K01135; EC 3.1.6.12]
  107226134: N-acetylglucosamine-6-sulfatase isoform X1 [K01137; EC 3.1.6.14]
  Ids (107221489): iduronate 2-sulfatase isoform X1 [K01136; EC 3.1.6.13]
  Sgsh (107222118): N-sulphoglucosamine sulphohydrolase [K01565; EC 3.10.1.1]
  107220657: lipase 3 isoform X2 [K01052; EC 3.1.1.13]
  107224549: lipase 3-like [K01052; EC 3.1.1.13]
  124294960: lipase 3-like [K01052; EC 3.1.1.13]
  107221041: lipase 3 isoform X1 [K01052; EC 3.1.1.13]
  107221496: lipase 3 isoform X1 [K01052; EC 3.1.1.13]
  107217027: phospholipase A2 group XV [K06129; EC 3.1.1.5]
  DNaseII (107222798): deoxyribonuclease-2-alpha isoform X1 [K01158; EC 3.1.22.1]
  107217619: prostatic acid phosphatase [K14410; EC 3.1.3.2]
  107217632: prostatic acid phosphatase isoform X1 [K14410; EC 3.1.3.2]
  107226695: prostatic acid phosphatase isoform X2 [K14410; EC 3.1.3.2]
  107226925: lysosomal acid phosphatase [K14410; EC 3.1.3.2]
  Acph-1 (107227862): venom acid phosphatase Acph-1 [K14410; EC 3.1.3.2]
  107227049: sphingomyelin phosphodiesterase [K12350; EC 3.1.4.12]
  107221710: N(4)-(Beta-N-acetylglucosaminyl)-L-asparaginase [K01444; EC 3.5.1.26]
  Sap-r (107217034): prosaposin [K12382]
  Ppt1 (107222835): palmitoyl-protein thioesterase 1 [K01074; EC 3.1.2.22]
  Ppt2 (107217382): lysosomal thioesterase PPT2 homolog isoform X1 [K01074; EC 3.1.2.22]
  Lamp1 (107226197): lysosome-associated membrane glycoprotein 1 [K06528]
  107222325: CD63 antigen [K06497]
  107217343: CD63 antigen isoform X3 [K06497]
  107222330: CD63 antigen isoform X1 [K06497]
  Npc1a (107221753): NPC intracellular cholesterol transporter 1 isoform X1 [K12385]
  107223680: NPC intracellular cholesterol transporter 1 homolog 1b [K12385]
  107216782: NPC intracellular cholesterol transporter 2 homolog a [K13443]
  107218361: MD-2-related lipid-recognition protein [K13443]
  107218476: NPC intracellular cholesterol transporter 2 homolog a [K13443]
  Npc2b (107220175): NPC intracellular cholesterol transporter 2 [K13443]
  107220176: NPC intracellular cholesterol transporter 2 homolog a [K13443]
  Npc2f (107220177): uncharacterized protein LOC107220177 isoform X2 [K13443]
  Ctns (107225661): cystinosin homolog isoform X1 [K12386]
  MFS10 (107219290): sialin isoform X1 [K12301]
  Picot (107226064): putative inorganic phosphate cotransporter isoform X1 [K12301]
  Mvl (107224350): protein Malvolio isoform X3 [K21398]
  Cln3 (107217275): battenin isoform X2 [K12389]
  Cln7 (107225532): major facilitator superfamily domain-containing protein 8 isoform X1 [K12307]
  107221169: heparan-alpha-glucosaminide N-acetyltransferase [K10532; EC 2.3.1.78]
  107217936: heparan-alpha-glucosaminide N-acetyltransferase isoform X2 [K10532; EC 2.3.1.78]
  107219588: formylglycine-generating enzyme isoform X1 [K13444; EC 1.8.3.7]
  Chc (107218999): clathrin heavy chain [K04646]
  AP-1gamma (107219181): AP-1 complex subunit gamma-1 isoform X10 [K12391]
  AP-1-2beta (107227137): AP-1 complex subunit beta-1 isoform X1 [K12392]
  AP-1mu (107221240): AP-1 complex subunit mu-1 [K12393]
  AP-1sigma (107222033): AP-1 complex subunit sigma-2 isoform X2 [K12394]
  garnet (107222268): AP-3 complex subunit delta-1 isoform X1 [K12396]
  rb (107226517): AP-3 complex subunit beta-2 isoform X1 [K12397]
  carmine (107227732): AP-3 complex subunit mu-1 [K12398]
  or (107225741): AP-3 complex subunit sigma-2 isoform X3 [K12399]
  Gga (107223815): ADP-ribosylation factor-binding protein GGA1 isoform X1 [K12404]
  107216583: lipopolysaccharide-induced tumor necrosis factor-alpha factor homolog [K19363]
  107216594: lipopolysaccharide-induced tumor necrosis factor-alpha factor homolog isoform X1 [K19363]
  107216668: lipopolysaccharide-induced tumor necrosis factor-alpha factor homolog [K19363]
  124292743: lipopolysaccharide-induced tumor necrosis factor-alpha factor homolog isoform X1 [K19363]
